Pyruvate metabolism - Naumovozyma dairenensis
KEGG pathway ndi00620
Organism: Naumovozyma dairenensis (Eukaryotes > Fungi > Ascomycetes > Saccharomycetes)
The steps and any description are KEGG's general ones. This genome's genes are matched to them by orthology.
Class: Metabolism > Carbohydrate metabolism

Pyruvate oxidation, pyruvate => acetyl-CoA (module M00307, complete in this genome)
1. Pyruvate + Thiamin diphosphate => 2-(alpha-Hydroxyethyl)thiamine diphosphate. Pyruvate + Thiamin diphosphate <=> 2-(alpha-Hydroxyethyl)thiamine diphosphate + CO2 (R00014, EC 1.2.4.1). Catalysed by pyruvate dehydrogenase E1 component subunit alpha: NDAI0B02340 (NDAI_0B02340); pyruvate dehydrogenase E1 component subunit beta: NDAI0F01830 (NDAI_0F01830).
2. 2-(alpha-Hydroxyethyl)thiamine diphosphate + Enzyme N6-(lipoyl)lysine <=> [Dihydrolipoyllysine-residue acetyltransferase] S-acetyldihydrolipoyllysine + Thiamin diphosphate (R03270, EC 1.2.4.1). Catalysed by pyruvate dehydrogenase E1 component subunit alpha: NDAI0B02340; pyruvate dehydrogenase E1 component subunit beta: NDAI0F01830.
3. [Dihydrolipoyllysine-residue acetyltransferase] S-acetyldihydrolipoyllysine <=> Acetyl-CoA + Enzyme N6-(dihydrolipoyl)lysine. Acetyl-CoA + Enzyme N6-(dihydrolipoyl)lysine <=> CoA + [Dihydrolipoyllysine-residue acetyltransferase] S-acetyldihydrolipoyllysine (R02569, EC 2.3.1.12). Catalysed by pyruvate dehydrogenase E2 component (dihydrolipoyllysine-residue acetyltransferase): NDAI0F02400 (NDAI_0F02400).
Alternative to steps 1-3: Pyruvate => Acetyl-CoA. Pyruvate + CoA + NAD+ <=> Acetyl-CoA + CO2 + NADH + H+ (R00209, EC 1.2.1.104). Catalysed by pyruvate dehydrogenase E1 component subunit alpha: NDAI0B02340; pyruvate dehydrogenase E1 component subunit beta: NDAI0F01830; dihydrolipoyl dehydrogenase: NDAI0C06400 (NDAI_0C06400); pyruvate dehydrogenase E2 component (dihydrolipoyllysine-residue acetyltransferase): NDAI0F02400.
4. Enzyme N6-(dihydrolipoyl)lysine <=> Enzyme N6-(lipoyl)lysine. Enzyme N6-(dihydrolipoyl)lysine + NAD+ <=> Enzyme N6-(lipoyl)lysine + NADH + H+ (R07618, EC 1.8.1.4). Catalysed by dihydrolipoyl dehydrogenase: NDAI0C06400.

Further reactions
Oxaloacetate <=> (S)-Malate. (S)-Malate + NAD+ <=> Oxaloacetate + NADH + H+ (R00342, EC 1.1.1.37). Catalysed by malate dehydrogenase: NDAI0C00340 (NDAI_0C00340), NDAI0E01670 (NDAI_0E01670), NDAI0G03940 (NDAI_0G03940).
Phosphoenolpyruvate => Pyruvate. ATP + Pyruvate <=> ADP + Phosphoenolpyruvate (R00200, EC 2.7.1.40). Catalysed by pyruvate kinase: NDAI0E03940 (NDAI_0E03940), NDAI0H01150 (NDAI_0H01150).
Acetyl-CoA => Acetate. Acetyl-CoA + H2O <=> CoA + Acetate (R00227, EC 3.1.2.1). Catalysed by acetyl-CoA hydrolase: NDAI0B02890 (NDAI_0B02890).
Acetate <=> Acetyl adenylate. ATP + Acetate <=> Diphosphate + Acetyl adenylate (R00316, EC 6.2.1.1). Catalysed by acetyl-CoA synthetase: NDAI0A01240 (NDAI_0A01240), NDAI0G02350 (NDAI_0G02350), NDAI0H02010 (NDAI_0H02010).
Acetyl adenylate <=> Acetyl-CoA. Acetyl adenylate + CoA <=> AMP + Acetyl-CoA (R00236, EC 6.2.1.1). Catalysed by acetyl-CoA synthetase: NDAI0A01240, NDAI0G02350, NDAI0H02010.
Acetyl-CoA => Acetoacetyl-CoA. 2 Acetyl-CoA <=> CoA + Acetoacetyl-CoA (R00238, EC 2.3.1.9). Catalysed by acetyl-CoA C-acetyltransferase: NDAI0E03200 (NDAI_0E03200).
Acetyl-CoA => (R)-2-Hydroxybutane-1,2,4-tricarboxylate. Acetyl-CoA + H2O + 2-Oxoglutarate <=> (R)-2-Hydroxybutane-1,2,4-tricarboxylate + CoA (R00271, EC 2.3.3.14). Catalysed by homocitrate synthase: NDAI0A02240 (NDAI_0A02240), NDAI0A02990 (NDAI_0A02990).
Acetyl-CoA => (S)-Malate. (S)-Malate + CoA <=> Acetyl-CoA + H2O + Glyoxylate (R00472, EC 2.3.3.9). Catalysed by malate synthase: NDAI0F00990 (NDAI_0F00990), NDAI0F02780 (NDAI_0F02780).
(S)-Malate <=> Pyruvate. (S)-Malate + NAD+ <=> Pyruvate + CO2 + NADH + H+ (R00214, EC 1.1.1.38). Catalysed by malate dehydrogenase (oxaloacetate-decarboxylating): NDAI0K01870 (NDAI_0K01870).
Pyruvate => Oxaloacetate. ATP + Pyruvate + HCO3- <=> ADP + Orthophosphate + Oxaloacetate (R00344, EC 6.4.1.1). Catalysed by pyruvate carboxylase: NDAI0F01780 (NDAI_0F01780), NDAI0I01710 (NDAI_0I01710).
Acetyl-CoA => Malonyl-CoA. ATP + Acetyl-CoA + HCO3- <=> ADP + Orthophosphate + Malonyl-CoA (R00742, EC 6.4.1.2). Catalysed by acetyl-CoA carboxylase / biotin carboxylase 1: NDAI0I00570 (NDAI_0I00570).
Acetyl-CoA => alpha-Isopropylmalate. alpha-Isopropylmalate + CoA <=> Acetyl-CoA + 3-Methyl-2-oxobutanoic acid + H2O (R01213, EC 2.3.3.13). Catalysed by 2-isopropylmalate synthase: NDAI0B04230 (NDAI_0B04230).
(R)-Lactate => Pyruvate. (R)-Lactate + 2 Ferricytochrome c <=> Pyruvate + 2 Ferrocytochrome c + 2 H+ (R00197, EC 1.1.2.4). Catalysed by D-lactate dehydrogenase (cytochrome): NDAI0A01830 (NDAI_0A01830).
Pyruvate => (R)-Lactate. Pyruvate + (R)-2-Hydroxyglutarate <=> (R)-Lactate + 2-Oxoglutarate (R11593, EC 1.1.99.40). Catalysed by (R)-2-hydroxyglutarate---pyruvate transhydrogenase: NDAI0A03060 (NDAI_0A03060), NDAI0H04030 (NDAI_0H04030).
Oxaloacetate <=> Phosphoenolpyruvate. ATP + Oxaloacetate <=> ADP + Phosphoenolpyruvate + CO2 (R00341, EC 4.1.1.49). Catalysed by phosphoenolpyruvate carboxykinase (ATP): NDAI0E05080 (NDAI_0E05080).
Phosphoenolpyruvate => Pyruvate. Nucleoside triphosphate + Pyruvate <=> NDP + Phosphoenolpyruvate (R02320, EC 2.7.1.40). Catalysed by pyruvate kinase: NDAI0E03940, NDAI0H01150.
(S)-Malate <=> Fumarate. (S)-Malate <=> Fumarate + H2O (R01082, EC 4.2.1.2). Catalysed by fumarate hydratase, class II: NDAI0I02470 (NDAI_0I02470).
(S)-Lactate => Pyruvate. (S)-Lactate + 2 Ferricytochrome c <=> Pyruvate + 2 Ferrocytochrome c + 2 H+ (R00196, EC 1.1.2.3). Catalysed by L-lactate dehydrogenase (cytochrome): NDAI0D04700 (NDAI_0D04700), NDAI0D04710 (NDAI_0D04710), NDAI0K02990 (NDAI_0K02990).
Ethanol <=> Acetaldehyde. Ethanol + NADP+ <=> Acetaldehyde + NADPH + H+ (R00746, EC 1.1.1.2). Catalysed by alcohol dehydrogenase (NADP+): NDAI0A08470 (NDAI_0A08470), NDAI0G04880 (NDAI_0G04880), NDAI0H02940 (NDAI_0H02940), NDAI0H02950 (NDAI_0H02950).
Acetaldehyde <=> Acetate. Acetaldehyde + NAD+ + H2O <=> Acetate + NADH + H+ (R00710, EC 1.2.1.3). Catalysed by aldehyde dehydrogenase (NAD+): NDAI0A03250 (NDAI_0A03250), NDAI0A08890 (NDAI_0A08890), NDAI0E02900 (NDAI_0E02900), NDAI0E04930 (NDAI_0E04930), NDAI0H02390 (NDAI_0H02390), NDAI0H03250 (NDAI_0H03250).
Ethanol <=> Acetaldehyde. Ethanol + NAD+ <=> Acetaldehyde + NADH + H+ (R00754, EC 1.1.1.1). Catalysed by S-(hydroxymethyl)glutathione dehydrogenase / alcohol dehydrogenase: NDAI0A01890 (NDAI_0A01890); alcohol dehydrogenase, propanol-preferring: NDAI0A06930 (NDAI_0A06930), NDAI0H02160 (NDAI_0H02160).
(R)-S-Lactoylglutathione => (R)-Lactate. (R)-S-Lactoylglutathione + H2O <=> Glutathione + (R)-Lactate (R01736, EC 3.1.2.6). Catalysed by hydroxyacylglutathione hydrolase: NDAI0F00750 (NDAI_0F00750).
Methylglyoxal <=> (S)-Lactaldehyde. (S)-Lactaldehyde + NADP+ <=> Methylglyoxal + NADPH + H+ (R02260, EC 1.1.1.283). Catalysed by NADPH-dependent methylglyoxal reductase: NDAI0D00910 (NDAI_0D00910), NDAI0D05090 (NDAI_0D05090), NDAI0F01560 (NDAI_0F01560), NDAI0I02450 (NDAI_0I02450).
(R)-S-Lactoylglutathione <=> Methylglyoxal. (R)-S-Lactoylglutathione <=> Glutathione + Methylglyoxal (R02530, EC 4.4.1.5). Catalysed by lactoylglutathione lyase: NDAI0K01720 (NDAI_0K01720).

Compounds on the reference map, across all species
Pyruvate; Acetyl-CoA; Acetate; Oxaloacetate; Succinate; Formate; Thiamin diphosphate; Phosphoenolpyruvate; Malonyl-CoA; Acetaldehyde; Fumarate; (S)-Malate; (S)-Lactate; Acetyl phosphate; (R)-Lactate; Acetoacetyl-CoA; (S)-Lactaldehyde; Ethanol; Methylglyoxal; (R)-Lactaldehyde; (R)-2-Hydroxybutane-1,2,4-tricarboxylate; (R)-2-Ethylmalate; alpha-Isopropylmalate; Acetylenedicarboxylate; (R)-S-Lactoylglutathione; 2-Hydroxyethylenedicarboxylate; 2-(alpha-Hydroxyethyl)thiamine diphosphate; Acetyl adenylate; 2-Propylmalate; Enzyme N6-(lipoyl)lysine; Enzyme N6-(dihydrolipoyl)lysine; [Dihydrolipoyllysine-residue acetyltransferase] S-acetyldihydrolipoyllysine

Modules complete in this genome
Pyruvate oxidation, pyruvate => acetyl-CoA (M00307)

Related pathways
Glycolysis / Gluconeogenesis; Citrate cycle (TCA cycle); Fatty acid biosynthesis; Alanine, aspartate and glutamate metabolism; Glycine, serine and threonine metabolism; Valine, leucine and isoleucine biosynthesis; Lysine biosynthesis; Glyoxylate and dicarboxylate metabolism; Propanoate metabolism; Butanoate metabolism; Nicotinate and nicotinamide metabolism
